ZNF100: predicted functional interactions
Reactome functional interaction network. Organism: Homo sapiens.

- ZNF100 has a predicted functional interaction (classifier score) with ABT1 (0.91), KLF16 (0.89), SCRT1 (0.89), VEZF1 (0.88), ZBTB11 (0.89), ZBTB22 (0.89), ZBTB24 (0.89), ZBTB40 (0.89), ZBTB41 (0.89), ZBTB43 (0.89), ZBTB47 (0.89), ZBTB7B (0.89), ZFAT (0.88), ZFP1 (0.89), ZFP2 (0.88), ZFP3 (0.91), ZFP41 (0.89), ZFP57 (0.89), ZFP69 (0.89), ZFP82 (0.89), ZFY (0.89), ZIM3 (0.89), ZKSCAN8 (0.88), ZNF10 (0.89), ZNF101 (0.89), ZNF107 (0.91), ZNF114 (0.89), ZNF12 (0.89), ZNF124 (0.89), ZNF132 (0.89), ZNF135 (0.89), ZNF14 (0.91), ZNF141 (0.89), ZNF142 (0.89), ZNF154 (0.89), ZNF155 (0.89), ZNF157 (0.89), ZNF169 (0.91), ZNF17 (0.89), ZNF174 (0.88), ZNF18 (0.88), ZNF180 (0.89), ZNF182 (0.89), ZNF19 (0.89), ZNF197 (0.89), ZNF20 (0.89), ZNF202 (0.88), ZNF208 (0.89), ZNF213 (0.91), ZNF214 (0.89), ZNF221 (0.91), ZNF222 (0.89), ZNF223 (0.89), ZNF225 (0.89), ZNF226 (0.89), ZNF229 (0.89), ZNF232 (0.88), ZNF233 (0.89), ZNF248 (0.89), ZNF25 (0.89), ZNF251 (0.89), ZNF253 (0.93), ZNF254 (0.91), ZNF263 (0.88), ZNF264 (0.89), ZNF266 (0.89), ZNF273 (0.90), ZNF274 (0.88), ZNF275 (0.89), ZNF28 (0.89), ZNF282 (0.89), ZNF284 (0.89), ZNF287 (0.89), ZNF304 (0.89), ZNF319 (0.89), ZNF32 (0.89), ZNF322 (0.91), ZNF324 (0.89), ZNF329 (0.89), ZNF333 (0.89), ZNF337 (0.89), ZNF341 (0.91), ZNF343 (0.89), ZNF347 (0.89), ZNF354C (0.89), ZNF362 (0.89), ZNF382 (0.89), ZNF383 (0.89), ZNF391 (0.89), ZNF394 (0.88), ZNF396 (0.91), ZNF397 (0.88), ZNF398 (0.89), ZNF404 (0.89), ZNF408 (0.91), ZNF410 (0.89), ZNF416 (0.89), ZNF417 (0.89), ZNF418 (0.89), ZNF419 (0.89), ZNF425 (0.89), ZNF43 (0.92), ZNF430 (0.93), ZNF431 (0.92), ZNF433 (0.91), ZNF439 (0.91), ZNF44 (0.89), ZNF440 (0.91), ZNF441 (0.89), ZNF442 (0.89), ZNF443 (0.91), ZNF445 (0.89), ZNF449 (0.88), ZNF45 (0.89), ZNF454 (0.89), ZNF460 (0.89), ZNF461 (0.89), ZNF467 (0.96), ZNF468 (0.89), ZNF473 (0.91), ZNF48 (0.89), ZNF480 (0.89), ZNF483 (0.89), ZNF485 (0.89), ZNF486 (0.90), ZNF491 (0.91), ZNF493 (0.93), ZNF497 (0.89), ZNF500 (0.89), ZNF502 (0.89), ZNF510 (0.92), ZNF514 (0.89), ZNF517 (0.89), ZNF524 (0.89), ZNF528 (0.89), ZNF529 (0.89), ZNF530 (0.89), ZNF534 (0.89), ZNF547 (0.89), ZNF548 (0.89), ZNF549 (0.89), ZNF550 (0.91), ZNF554 (0.91), ZNF555 (0.91), ZNF556 (0.91), ZNF557 (0.89), ZNF558 (0.91), ZNF559 (0.89), ZNF560 (0.89), ZNF561 (0.89).
- ZNF100 has a predicted functional interaction (classifier score) with ZNF562 (0.89), ZNF563 (0.89), ZNF564 (0.89), ZNF566 (0.91), ZNF568 (0.89), ZNF569 (0.89), ZNF57 (0.91), ZNF571 (0.89), ZNF574 (0.89), ZNF575 (0.91), ZNF577 (0.89), ZNF579 (0.89), ZNF582 (0.91), ZNF583 (0.89), ZNF584 (0.89), ZNF586 (0.89), ZNF594 (0.89), ZNF596 (0.91), ZNF597 (0.89), ZNF599 (0.91), ZNF610 (0.89), ZNF611 (0.89), ZNF613 (0.89), ZNF614 (0.89), ZNF615 (0.89), ZNF619 (0.89), ZNF620 (0.89), ZNF621 (0.91), ZNF623 (0.89), ZNF625 (0.89), ZNF626 (0.89), ZNF627 (0.91), ZNF629 (0.89), ZNF630 (0.89), ZNF646 (0.91), ZNF648 (0.89), ZNF652 (0.89), ZNF653 (0.97), ZNF658 (0.89), ZNF664 (0.89), ZNF665 (0.89), ZNF669 (0.89), ZNF670 (0.89), ZNF674 (0.89), ZNF677 (0.89), ZNF680 (0.90), ZNF681 (0.90), ZNF682 (0.90), ZNF683 (0.89), ZNF684 (0.91), ZNF687 (0.89), ZNF689 (0.89), ZNF69 (0.89), ZNF696 (0.89), ZNF697 (0.89), ZNF70 (0.89), ZNF700 (0.91), ZNF701 (0.89), ZNF705A (0.89), ZNF705G (0.89), ZNF708 (0.95), ZNF709 (0.89), ZNF713 (0.89), ZNF726 (0.89), ZNF749 (0.89), ZNF75A (0.91), ZNF764 (0.91), ZNF765 (0.90), ZNF766 (0.89), ZNF768 (0.91), ZNF77 (0.91), ZNF771 (0.89), ZNF773 (0.89), ZNF776 (0.89), ZNF777 (0.89), ZNF778 (0.91), ZNF784 (0.89), ZNF785 (0.91), ZNF79 (0.91), ZNF791 (0.90), ZNF799 (0.89), ZNF8 (0.89), ZNF80 (0.91), ZNF808 (0.89), ZNF81 (0.89), ZNF823 (0.91), ZNF829 (0.89), ZNF844 (0.89), ZNF846 (0.89), ZNF875 (0.91), ZNF878 (0.89), ZNF883 (0.89), ZNF891 (0.89), ZNF92 (0.89), ZSCAN2 (0.89), ZSCAN20 (0.88), ZSCAN21 (0.88), ZSCAN23 (0.89), ZSCAN25 (0.91), ZSCAN29 (0.88), ZSCAN30 (0.89), ZSCAN31 (0.89), ZSCAN32 (0.88), ZSCAN4 (0.91), ZSCAN5A (0.88).